Drug metabolism - cytochrome P450 in Chryseobacterium manosquense
Subsystem of 2754694.3 (emmamglass/ProbioticsAndWomensHealth), a genome-scale metabolic model of Chryseobacterium manosquense. It holds 3 reactions and 2 genes.
The model file names no subsystems; reactions are grouped by the subsystem or pathway that their identifiers have in BiGG, VMH, KEGG or MetaCyc, so a group may be only a fragment of its pathway.
The model names genes by KEGG entries, such as nic:DSQ20_07550. These are probably homologs, not this organism's own genes.

1. 2-phenyl-1,3-propanediol monocarbamate:NAD+ oxidoreductase (rxn11834_c), EC 1.1.1.1
   2-Phenyl-1,3-propanediol monocarbamate + NAD ⇌ 3-Carbamoyl-2-phenylpropionaldehyde + NADH + H+  (cytosol)
   Genes: nic:DSQ20_07550 or bxe:Bxe_C1266

2. 4-hydroxy-5-phenyltetrahydro-1,3-oxazin-2-one:NAD+ oxidoreductase (rxn11838_c), EC 1.1.1.1
   4-Hydroxy-5-phenyltetrahydro-1,3-oxazin-2-one + NAD → 5-Phenyl-1,3-oxazinane-2,4-dione + NADH + H+  (cytosol)
   Genes: nic:DSQ20_07550 or bxe:Bxe_C1266

3. alcophosphamide:NAD+ oxidoreductase (rxn11809_c), EC 1.1.1.1
   Aldophosphamide + NADH + H+ ⇌ Alcophosphamide + NAD  (cytosol)
   Genes: nic:DSQ20_07550 or bxe:Bxe_C1266